EMBL GEMs Pseudomonas rhizosphaerae DSM 16299: Lipopolysaccharide Biosynthesis / Recycling
Organism: Pseudomonas rhizosphaerae DSM 16299
37 reactions and 26 genes.
The model file names no subsystems; reactions are grouped by the subsystem or pathway that their identifiers have in BiGG, VMH, KEGG or MetaCyc, so a group may be only a fragment of its pathway.

reaction | equation | compartment | EC | gene rule | PMID
KDOPS: 3-deoxy -D-manno-octulosonic -acid 8-phosphate synthase | D-Arabinose 5-phosphate + H2O + Phosphoenolpyruvate → 3-Deoxy-D-manno-octulosonate 8-phosphate + Phosphate | cytosol | 2.5.1.55 | WP_043185115.1 | -
KDOPP: 3-deoxy-manno-octulosonate-8-phosphatase | H2O + 3-Deoxy-D-manno-octulosonate 8-phosphate → 3-Deoxy-D-manno-2-octulosonate + Phosphate | cytosol | 3.1.3.45 | WP_043193278.1 | -
KDOCT2: 3-deoxy-manno-octulosonate cytidylyltransferase | CTP + 3-Deoxy-D-manno-2-octulosonate → CMP-3-deoxy-D-manno-octulosonate + Diphosphate | cytosol | 2.7.7.38 | WP_043187155.1 | -
MOAT: 3-deoxy-D-manno-octulosonic acid transferase | CMP-3-deoxy-D-manno-octulosonate + 2,3,2'3'-Tetrakis(beta-hydroxymyristoyl)-D-glucosaminyl-1,6-beta-D-glucosamine 1,4'-bisphosphate → CMP + H+ + KDO-lipid IV(A) | cytosol | 2.4.99.12 | WP_043192429.1 | -
MOAT2: 3-deoxy-D-manno-octulosonic acid transferase | CMP-3-deoxy-D-manno-octulosonate + KDO-lipid IV(A) → CMP + H+ + KDO(2)-lipid IV(A) | cytosol | 2.4.99.13 | WP_043192429.1 | -
EDTXS1: Endotoxin Synthesis (lauroyl transferase) | Dodecanoyl-ACP (n-C12:0ACP) + KDO(2)-lipid IV(A) → Acyl carrier protein + KDO(2)-lipid IV(A) with laurate | cytosol | 2.3.1.241 | WP_043187139.1 or WP_043191993.1 | -
UAGAAT: UDP-N-acetylglucosamine acyltransferase | (R)-3-Hydroxytetradecanoyl-[acyl-carrier protein] + UDP-N-acetyl-D-glucosamine ⇌ Acyl carrier protein + UDP-3-O-(3-hydroxytetradecanoyl)-N-acetylglucosamine | cytosol | 2.3.1.129 | WP_043185103.1 or (WP_043185103.1 and WP_043185221.1) | -
UHGADA: UDP-3-O-acetylglucosamine deacetylase | H2O + UDP-3-O-(3-hydroxytetradecanoyl)-N-acetylglucosamine → Acetate + UDP-3-O-(3-hydroxytetradecanoyl)-D-glucosamine | cytosol | 3.5.1.108 | WP_043186858.1 | -
U23GAAT: UDP-3-O-(3-hydroxymyristoyl)glucosamine acyltransferase | (R)-3-Hydroxytetradecanoyl-[acyl-carrier protein] + UDP-3-O-(3-hydroxytetradecanoyl)-D-glucosamine → Acyl carrier protein + H+ + UDP-2,3-bis(3-hydroxytetradecanoyl)glucosamine | cytosol | 2.3.1.191 | WP_043185099.1 | -
LPADSS: Lipid A disaccaride synthase | 2,3-Bis(3-hydroxytetradecanoyl)-beta-D-glucosaminyl 1-phosphate + UDP-2,3-bis(3-hydroxytetradecanoyl)glucosamine → H+ + Lipid A Disaccharide + UDP | cytosol | 2.4.1.182 | WP_043185105.1 | -
TDSK: Tetraacyldisaccharide 4'kinase | ATP + Lipid A Disaccharide → ADP + H+ + 2,3,2'3'-Tetrakis(beta-hydroxymyristoyl)-D-glucosaminyl-1,6-beta-D-glucosamine 1,4'-bisphosphate | cytosol | 2.7.1.130 | WP_043187151.1 | -
USHD: UDP-sugar hydrolase | H2O + UDP-2,3-bis(3-hydroxytetradecanoyl)glucosamine → 2 H+ + 2,3-Bis(3-hydroxytetradecanoyl)-beta-D-glucosaminyl 1-phosphate + UMP | cytosol | 3.6.1.54 | WP_043185814.1 | -
EDTXS2: Endotoxin Synthesis (myristoyl transferase) | KDO(2)-lipid IV(A) with laurate + Myristoyl-ACP (n-C14:0ACP) → Acyl carrier protein + KDO(2)-lipid (A) | cytosol | 2.3.1.243 | - | -
HEPT1: Heptosyltransferase I (LPS core synthesis) | ADP-L-glycero-D-manno-heptose + KDO(2)-lipid (A) → ADP + H+ + Heptosyl-kdo2-lipidA | cytosol | 2.4 | WP_043192406.1 | -
HEPT2: Heptosyltransferase II (LPS core synthesis) | ADP-L-glycero-D-manno-heptose + Heptosyl-kdo2-lipidA → ADP + H+ + Heptosyl-heptosyl-kdo2-lipidA | cytosol | 2 | WP_043192405.1 | -
HEPK1: LPS heptose kinase I (LPS core synthesis) | ATP + Heptosyl-heptosyl-kdo2-lipidA → ADP + H+ + Phospho-heptosyl-heptosyl-kdo2-lipidA | cytosol | - | WP_043192408.1 | -
HEPT3: Heptosyltransferase III (LPS core synthesis) | ADP-L-glycero-D-manno-heptose + Phospho-heptosyl-heptosyl-kdo2-lipidA → ADP + H+ + Heptosyl-phospho-heptosyl-heptosyl-kdo2-lipidA | cytosol | - | - | -
HEPK2: LPS heptose kinase II (LPS core synthesis) | ATP + Heptosyl-phospho-heptosyl-heptosyl-kdo2-lipidA → ADP + H+ + Phospho-heptosyl-phospho-heptosyl-heptosyl-kdo2-lipidA | cytosol | - | - | -
MOAT3C: 3-deoxy-D-manno-octulosonic acid transferase III (LPS core biosynthesis) | CMP-3-deoxy-D-manno-octulosonate + Phospho-heptosyl-phospho-heptosyl-heptosyl-kdo2-lipidA → CMP + H+ + Kdo-phospho-heptosyl-phospho-heptosyl-heptosyl-kdo2-lipidA | cytosol | - | - | -
RHAT1: Rhamnosyltransferase I (LPS core biosynthesis) | DTDP-L-rhamnose + Kdo-phospho-heptosyl-phospho-heptosyl-heptosyl-kdo2-lipidA → DTDP + H+ + Inner core oligosaccharide lipid A (E coli) | cytosol | - | - | -
GLCTR1: Glucosyltransferase I (LPS core synthesis) | Inner core oligosaccharide lipid A (E coli) + UDPglucose → Glucosyl-inner core oligosaccharide lipid A + H+ + UDP | cytosol | - | WP_043192407.1 | -
GALT1: Galactosyltransferase I (LPS core synthesis) | Glucosyl-inner core oligosaccharide lipid A + UDPglucose → Galactosyl-glucosyl-inner core oligosaccharide lipid A + H+ + UDP | cytosol | - | - | -
GLCTR2: Glucosyltransferase II (LPS core synthesis) | Galactosyl-glucosyl-inner core oligosaccharide lipid A + UDPglucose → Glucosyl-galactosyl-glucosyl-inner core oligosaccharide lipid A + H+ + UDP | cytosol | - | - | -
GLCTR3: Glucosyltransferase III (LPS core synthesis) | Glucosyl-galactosyl-glucosyl-inner core oligosaccharide lipid A + UDPglucose → Glucosyl-glucosyl-galactosyl-glucosyl-inner core oligosaccharide lipid A + H+ + UDP | cytosol | - | - | -
HEPT4: Heptosyltransferase IV (LPS core synthesis) | ADP-L-glycero-D-manno-heptose + Glucosyl-glucosyl-galactosyl-glucosyl-inner core oligosaccharide lipid A → ADP + Core oligosaccharide lipid A + H+ | cytosol | 2.4.1.56 | - | -
COLIPAabcpp: Core oligosaccharide lipid A transport via ABC system (periplasm) | ATP [cytosol] + Core oligosaccharide lipid A [cytosol] + H2O [cytosol] → ADP [cytosol] + H+ [cytosol] + Phosphate [cytosol] + Core oligosaccharide lipid A [periplasm] | several | - | WP_043193325.1 or WP_043193628.1 | -
COLIPAtex: Core oligosaccharide lipid A transport via vector (periplasm to extracellular) | Core oligosaccharide lipid A [periplasm] → Core oligosaccharide lipid A [extracellular space] | several | - | - | -
LIPAabcpp: Lipid A transport via ABC system (periplasm) | ATP [cytosol] + H2O [cytosol] + KDO(2)-lipid (A) [cytosol] → ADP [cytosol] + H+ [cytosol] + Phosphate [cytosol] + KDO(2)-lipid (A) [periplasm] | several | - | WP_043187675.1 or WP_043193628.1 | -
PETNT161pp: Phosphoethanolamine transferase (c-C16:1) | KDO(2)-lipid (A) + Phosphatidylethanolamine (dihexadec-9enoyl, n-C16:1) → 1,2-Diacyl-sn-glycerol (dihexadec-9-enoyl, n-C16:1) + Phosphoethanolamine KDO(2)-lipid (A) | periplasm | - | WP_043188641.1 | -
ENLIPAabctex: Phosphoethanolamine lipid A transport via ABC system (periplasm to extracellular) | ATP [cytosol] + H2O [cytosol] + Phosphoethanolamine KDO(2)-lipid (A) [periplasm] → ADP [cytosol] + H+ [cytosol] + Phosphate [cytosol] + Phosphoethanolamine KDO(2)-lipid (A) [extracellular space] | several | - | - | -
ENLIPAtex: Phosphoethanolamine lipid A transport via vector (periplasm to extracellular) | Phosphoethanolamine KDO(2)-lipid (A) [periplasm] → Phosphoethanolamine KDO(2)-lipid (A) [extracellular space] | several | - | - | -
PETNT181pp: Phosphoethanolamine transferase (c-C16:1) | KDO(2)-lipid (A) + Phosphatidylethanolamine (dioctadec-11-enoyl, n-C18:1) → 1,2-Diacyl-sn-glycerol (dioctadec-11-enoyl, n-C18:1) + Phosphoethanolamine KDO(2)-lipid (A) | periplasm | - | WP_043188641.1 | -
S7PI: Sedoheptulose 7-phosphate isomerase | Sedoheptulose 7-phosphate → D-Glycero-D-manno-heptose 7-phosphate | cytosol | 5.3.1.28 | WP_043186809.1 or WP_043192102.1 | -
GMHEPK: D-glycero-D-manno-heptose 7-phosphate kinase | ATP + D-Glycero-D-manno-heptose 7-phosphate → ADP + D-Glycero-D-manno-heptose 1,7-bisphosphate + H+ | cytosol | - | WP_043190424.1 or WP_043192424.1 | -
GMHEPPA: D-glycero-D-manno-heptose 1,7-bisphosphate phosphatase | D-Glycero-D-manno-heptose 1,7-bisphosphate + H2O → D-Glycero-D-manno-heptose 1-phosphate + Phosphate | cytosol | - | WP_052393163.1 | -
GMHEPAT: D-glycero-D-manno-hepose 1-phosphate adenyltransferase | ATP + D-Glycero-D-manno-heptose 1-phosphate + H+ → ADP-D-glycero-D-manno-heptose + Diphosphate | cytosol | 2.7.7.70 | WP_043190424.1 or WP_043192424.1 | -
AGMHE: ADP-D-glycero-D-manno-heptose epimerase | ADP-D-glycero-D-manno-heptose → ADP-L-glycero-D-manno-heptose | cytosol | 5.1.3.20 | - | -

Genes: WP_043193325.1, WP_043193628.1, WP_043187139.1, WP_043191993.1, WP_043192407.1, WP_043190424.1, WP_043192424.1, WP_052393163.1, WP_043192408.1, WP_043192406.1, WP_043192405.1, WP_043187155.1, WP_043193278.1, WP_043185115.1, WP_043187675.1, WP_043185105.1, WP_043192429.1, WP_043188641.1, WP_043186809.1, WP_043192102.1, WP_043187151.1, WP_043185099.1, WP_043185103.1, WP_043185221.1, WP_043186858.1, WP_043185814.1